Ligand: CCL22
Organism: Canis lupus familiaris

Receptors in cell-cell communication lists:
ACKR2: listed by ConnectomeDB2025; inferred from the human pair; PMID 25297873
ACKR4: listed by ConnectomeDB2025; inferred from the human pair; PMID 32480426
CCR4 (C-C chemokine receptor type 4): listed by ConnectomeDB2025; inferred from the human pair; PMID 9430724, 9743322, 9933589